Organism: Aquibium carbonis. Proteins placed by automatic annotation (unreviewed entries).

Member: phenylacetate--CoA ligase (EC 6.2.1.30). Genes: paaF (EJC49_20500, A0A3R9Y566)
  2-phenylacetate + ATP + CoA = phenylacetyl-CoA + AMP + diphosphate [RHEA:20956]

Pathway: phenylacetate degradation (aromatic compound metabolism) in Aquibium carbonis.
